Regulon: Bostr.25219s0353 targets
Species: Boechera stricta
Database: PlantRegMap
Method: promoter motif matches that lie in conserved elements or pass the FunTFBS conservation filter

Targets with a functional binding site (FunTFBS) (17):
Bostr.0556s0006, Bostr.0556s0472, Bostr.1040s0074, Bostr.10689s0093, Bostr.19424s1148, Bostr.22157s0175, Bostr.25219s0223, Bostr.25219s0224, Bostr.26527s0126, Bostr.27991s0217, Bostr.27991s0218, Bostr.28243s0026, Bostr.6758s0039, Bostr.7867s0258, Bostr.7867s0585, Bostr.7867s1009, Bostr.7903s0009

Targets with a motif in a conserved element (81):
Bostr.11793s0132 Bostr.3359s0119 Bostr.0568s0256 Bostr.10273s0173 Bostr.30057s0024 Bostr.7867s0236 Bostr.5325s0026 Bostr.7903s0087 Bostr.7867s0318 Bostr.26833s0937 Bostr.1460s0029 Bostr.0568s0022 Bostr.10273s0333 Bostr.7867s0018 Bostr.7867s0879 Bostr.7867s1281 Bostr.26959s0032 Bostr.1460s0004 Bostr.19424s0957 Bostr.3148s0026 Bostr.7867s0916 Bostr.10273s0087 Bostr.10273s0045 Bostr.20903s0104 Bostr.7867s1561
Bostr.20129s0184 Bostr.0568s0375 Bostr.2902s0304 Bostr.5022s0162 Bostr.20129s0463 Bostr.0556s0762 Bostr.3640s0118 Bostr.7128s0688 Bostr.29827s0293 Bostr.13671s0312 Bostr.10689s0106 Bostr.7867s0019 Bostr.3640s0066 Bostr.7867s0669 Bostr.18473s0294 Bostr.3148s0178 Bostr.0568s0371 Bostr.1460s0132 Bostr.25993s0319 Bostr.9345s0014 Bostr.16335s0042 Bostr.7867s1562 Bostr.15697s0272 Bostr.26833s0938 Bostr.7128s0472
Bostr.2128s0053 Bostr.18351s0181 Bostr.10273s0157 Bostr.18351s0076 Bostr.26675s0118 Bostr.23794s0839 Bostr.2983s0131 Bostr.15697s0461 Bostr.7128s0255 Bostr.11568s0016 Bostr.23794s0455 Bostr.10689s0004 Bostr.7867s0399 Bostr.13129s0361 Bostr.7867s1274 Bostr.7867s1280 Bostr.20055s0063 Bostr.26527s0374 Bostr.7867s0175 Bostr.24340s0004 Bostr.19424s0012 Bostr.25542s0114 Bostr.18473s0293 Bostr.20129s0362 Bostr.1460s0005
Bostr.2902s0082 Bostr.10689s0003 Bostr.20903s0057 Bostr.29514s0044 Bostr.26527s0373 Bostr.10273s0349
